RBBP4: predicted functional interactions
Reactome functional interaction network. Organism: Homo sapiens.

RBBP4 has a predicted functional interaction (classifier score) with ACTR8 (0.88), ASF1A (0.99), ASF1B (0.97), ASH1L (0.88), ASXL1 (0.89), BAZ1A (0.93), BCL11A (0.89), BCL11B (0.89), BCOR (0.89), BPTF (0.95), BRMS1L (0.93), CABIN1 (0.89), CBX3 (0.95), CBX5 (0.93), CDC5L (0.91), CHAF1A (0.96), CHAF1B (0.98), CHD5 (0.95), CSNK2A1 (0.95), CSNK2A2 (0.92), DDB1 (0.92), DNAJA1 (0.90), DOT1L (0.89), EFTUD2 (0.91), EXOSC10 (0.88), EZH1 (0.99), FANCD2 (0.91), FOXA1 (0.89), FOXK2 (0.89), FUS (0.93), GATA3 (0.89), H1-1 (0.88), H2AZ1 (0.89), H2BC21 (0.89), H2BC3 (0.89), H3-4 (0.89), HAT1 (0.98), HCFC1 (0.93), HDAC4 (0.93), HDAC6 (0.89), HDGF (0.91), HIC1 (0.92), HIPK4 (0.89), HIRA (0.97), HMGN5 (0.89), HNRNPC (0.88), HNRNPL (0.89), HSP90AA1 (0.90), HSPA4 (0.94), HSPA5 (0.95), HSPA8 (0.97), IKZF1 (0.89), ING1 (0.93), ING2 (0.93), KDM5A (0.90), KDM5B (0.90), KMT2E (0.93), L3MBTL2 (0.92), LMNA (0.88), MBD3L1 (0.89), MCM3 (0.95), MRE11 (0.90), MSH2 (0.88), NAP1L1 (0.95), NAP1L4 (0.89), NASP (0.89), PBRM1 (0.92), RAD21 (0.94), RAN (0.94), RFC1 (0.89), RNF2 (0.91), RNF8 (0.89), RPA1 (0.92), RPA2 (0.92), RUVBL2 (0.96), SAFB (0.89), SALL1 (0.89), SMARCA1 (0.99), SMC1A (0.92), SMC3 (0.93), SOX2 (0.91), SP1 (0.88), SRCAP (0.89), SSRP1 (0.93), SUV39H1 (0.96), TAF6 (0.93), TFAM (0.93), THRAP3 (0.91), TLE1 (0.92), TOP1 (0.89), TOP2A (0.89), UBE2A (0.89), UBN2 (0.89), USP7 (0.94), VCP (0.92), WDHD1 (0.93), WDR76 (0.93), WWP2 (0.89), XRCC6 (0.93), ZFPM2 (0.89), ZGPAT (0.89), ZMYND8 (0.88).